Organism: Saccharum spontaneum
Source: MapMan bin assignment (PLAZA 5.0)

Genes assigned to this bin (5):
Sspon.01G0003640-1A, Sspon.01G0032550-1A, Sspon.01G0032550-1P, Sspon.01G0032550-2D, Sspon.03G0002080-3D

MapMan bin: External stimuli response > symbiont > symbiosis signalling pathway > calcium cation channel (DMI1/Pollux/Castor)
Identifier: 26.10.1.4
Parent bin: External stimuli response > symbiont > symbiosis signalling pathway
